EMBL GEMs Nitrosomonas europaea ATCC 19718: Lysine metabolism
Organism: Nitrosomonas europaea ATCC 19718
6 reactions and 4 genes.
The model file names no subsystems; reactions are grouped by the subsystem or pathway that their identifiers have in BiGG, VMH, KEGG or MetaCyc, so a group may be only a fragment of its pathway.

reaction | equation | compartment | EC | gene rule | PMID
Lysine oxygenase | L-Lysine + O2 => CO2 + H+ + H2O + 5-Aminopentanamide | cytosol | 1.13.12.2 | - | -
APENTAMAH | H2O + 5-Aminopentanamide => 5-Aminopentanoate + Ammonia | cytosol | 3.5.1.30 | WP_078737683.1 | -
5-aminopentanoate:2-oxoglutarate aminotransferase | 2-Oxoglutarate + 5-Aminopentanoate <=> L-Glutamate + 5-Oxopentanoate | cytosol | 2.6.1.48 | - | -
Glutarate-semialdehyde:NAD+ oxidoreductase | H2O + Nicotinamide adenine dinucleotide + 5-Oxopentanoate => 2 H+ + Nicotinamide adenine dinucleotide - reduced + Glutarate | cytosol | 1.2.1.20 | cspE [WP_011111890_1] or WP_041357263.1 | -
Glutaryl-CoA synthetase | ATP + Coenzyme A + Glutarate => ADP + Phosphate + Glutaryl-CoA | cytosol | 6.2.1.6 | sucD [WP_011112359_1] | -
Glutaryl-CoA dehydrogenase (citosol) | Flavin adenine dinucleotide oxidized + H+ + Glutaryl-CoA => Crotonoyl-CoA + CO2 + Flavin adenine dinucleotide reduced | cytosol | 1.3.99.7 | - | -